Dimethylallyl diphosphate biosynthesis in Serendipita vermifera MAFF 305830

Class: Isoprenoid biosynthesis. Proteins placed by automatic annotation (unreviewed entries).

Sub-pathway: dimethylallyl diphosphate from isopentenyl diphosphate
Step 1 of 1: isopentenyl-diphosphate Delta-isomerase (EC 5.3.3.2). Genes: M408DRAFT_326746 (A0A0C2X4S6)
  isopentenyl diphosphate = dimethylallyl diphosphate [RHEA:23284]
